A KEGG organism pathway
Organism: Pseudomonadaceae bacterium T75 (Prokaryotes > Bacteria > other Gammaproteobacteria > unclassified Pseudomonadaceae)
Derived from the reference map by orthology, which does not show that the pathway is active here.

[Genes]
secY (OS670_15580): preprotein translocase subunit SecY [K03076]
secE (OS670_15415): preprotein translocase subunit SecE [K03073]
secG (OS670_17310): preprotein translocase subunit SecG [K03075]
secD (OS670_19495): protein translocase subunit SecD [K03072]
secF (OS670_19500): protein translocase subunit SecF [K03074]
yajC (OS670_19490): preprotein translocase subunit YajC [K03210]
yidC (OS670_12720): membrane protein insertase YidC [K03217]
secA (OS670_17915): preprotein translocase subunit SecA [K03070; EC 7.4.2.8]
secB (OS670_14035): protein-export chaperone SecB [K03071]
ffh (OS670_07815): signal recognition particle protein [K03106; EC 3.6.5.4]
ffs (OS670_06280): signal recognition particle sRNA small type [K01983]
ftsY (OS670_11120): signal recognition particle-docking protein FtsY [K03110]
tatA (OS670_09460): twin-arginine translocase TatA/TatE family subunit [K03116]
tatA (OS670_14345): twin-arginine translocase TatA/TatE family subunit [K03116]
tatB (OS670_14340): Sec-independent protein translocase protein TatB [K03117]
tatC (OS670_14335): twin-arginine translocase subunit TatC [K03118]
lepB (OS670_07590): signal peptidase I [K03100; EC 3.4.21.89]
lspA (OS670_15935): signal peptidase II [K03101; EC 3.4.23.36]

Name of this pathway: Protein export - Pseudomonadaceae bacterium T75
KEGG pathway pbau03060
Class: Genetic Information Processing > Folding, sorting and degradation

The protein export is the active transport of proteins from the cytoplasm to the exterior of the cell, or to the periplasmic compartment in Gram-negative bacteria. The sec dependent pathway is the general protein export system that transports newly synthesized proteins into or across the cell membrane. The translocation channel is formed from a conserved trimeric membrane protein complex, called the Sec61/SecY complex. The twin-arginine translocation (Tat) pathway is another protein transport system that transports folded proteins in bacteria, archaea, and chloroplasts. Many Tat systems comprise three functionally different membrane proteins, TatA, TatB, and TatC, but TatA and TatE seem to have overlapping functions, with TatA having by far the more important role.
